Organism: Flammeovirga pacifica. Proteins placed by automatic annotation (unreviewed entries).

Sub-pathway: L-serine from 3-phospho-D-glycerate
Step 1 of 3: phosphoglycerate dehydrogenase (EC 1.1.1.95); 2-oxoglutarate reductase (EC 1.1.1.399). Genes: NH26_06355 (A0A1S1YYD5)
  (2R)-3-phosphoglycerate + NAD(+) = 3-phosphooxypyruvate + NADH + H(+) [RHEA:12641]
  (R)-2-hydroxyglutarate + NAD(+) = 2-oxoglutarate + NADH + H(+) [RHEA:49612]
Step 2 of 3: phosphoserine transaminase (EC 2.6.1.52). Genes: NH26_05410 (A0A1S1YXU4)
  O-phospho-L-serine + 2-oxoglutarate = 3-phosphooxypyruvate + L-glutamate [RHEA:14329]
  4-(phosphooxy)-L-threonine + 2-oxoglutarate = (R)-3-hydroxy-2-oxo-4-phosphooxybutanoate + L-glutamate [RHEA:16573]

Pathway: L-serine biosynthesis (amino-acid biosynthesis) in Flammeovirga pacifica.
